Glycerol degradation via glycerol kinase pathway in Zingiber officinale

Class: Polyol metabolism. Proteins placed by automatic annotation (unreviewed entries).

Sub-pathway: sn-glycerol 3-phosphate from glycerol
Step 1 of 1: glycerol kinase (EC 2.7.1.30). Genes: ZIOFF_050450 (A0A8J5FJ14), ZIOFF_047263 (A0A8J5FR88), ZIOFF_016708 (A0A8J5HM27), ZIOFF_000139 (A0A8J5HTL8), ZIOFF_012741 (A0A8J5I0C8), ZIOFF_004688 (A0A8J5M0Y9)
  glycerol + ATP = sn-glycerol 3-phosphate + ADP + H(+) [RHEA:21644]
